Phosphatidylethanolamine biosynthesis in Loktanella fryxellensis

Class: Phospholipid metabolism. Proteins placed by automatic annotation (unreviewed entries).

Sub-pathway: phosphatidylethanolamine from CDP-diacylglycerol
Step 2 of 2: phosphatidylserine decarboxylase (EC 4.1.1.65). Genes: psd (SAMN04488003_112106, A0A1H8FCP1)
  a 1,2-diacyl-sn-glycero-3-phospho-L-serine + H(+) = a 1,2-diacyl-sn-glycero-3-phosphoethanolamine + CO2 [RHEA:20828]
